Chromatin organisation > post-translational histone modification > histone lysine methylation > class-I histone methyltransferase activities > PRC2 histone methylation complex > VRN/FIS/EMF core subcomplexes > component FIE
Eragrostis curvula, MapMan bin assignment (PLAZA 5.0)

Identifier: 12.3.3.2.1.1.2
Parent bin: Chromatin organisation > post-translational histone modification > histone lysine methylation > class-I histone methyltransferase activities > PRC2 histone methylation complex > VRN/FIS/EMF core subcomplexes

Genes assigned to this bin (3):
- EJB05_00949
- EJB05_09927
- EJB05_09936
